Organism: Moritella viscosa, genome GCA_000953735.1 (Gammaproteobacteria); 33 of 33 orthologous groups of one pathway present.

- RplA, Ribosomal protein L1 (COG0081): MVIS_0216 (CED58251.1, 232 aa)
- RplB, Ribosomal protein L2 (COG0090): MVIS_4299 (CED62176.1, 275 aa)
- RplC, Ribosomal protein L3 (COG0087): MVIS_4302 (CED62179.1, 211 aa)
- RplD, Ribosomal protein L4 (COG0088): MVIS_4301 (CED62178.1, 201 aa)
- RplE, Ribosomal protein L5 (COG0094): MVIS_4290 (CED62167.1, 179 aa)
- RplF, Ribosomal protein L6P/L9E (COG0097): MVIS_4287 (CED62164.1, 177 aa)
- RplI, Ribosomal protein L9 (COG0359): MVIS_4054 (CED61933.1, 150 aa)
- RplJ, Ribosomal protein L10 (COG0244): MVIS_0217 (CED58252.1, 167 aa)
- RplK, Ribosomal protein L11 (COG0080): MVIS_0215 (CED58250.1, 142 aa)
- RplL, Ribosomal protein L7/L12 (COG0222): MVIS_0218 (CED58253.1, 121 aa)
- RplM, Ribosomal protein L13 (COG0102): MVIS_4205 (CED62082.1, 142 aa)
- RplN, Ribosomal protein L14 (COG0093): MVIS_4292 (CED62169.1, 122 aa)
- RplO, Ribosomal protein L15 (COG0200): MVIS_4283 (CED62160.1, 144 aa)
- RplP, Ribosomal protein L16/L10AE (COG0197): MVIS_4295 (CED62172.1, 136 aa)
- RplQ, Ribosomal protein L17 (COG0203): MVIS_4276 (CED62153.1, 127 aa)
- RplR, Ribosomal protein L18 (COG0256): MVIS_4286 (CED62163.1, 116 aa)
- RplS, Ribosomal protein L19 (COG0335): MVIS_0457 (CED58488.1, 121 aa)
- RplT, Ribosomal protein L20 (COG0292): MVIS_2113 (CED60072.1, 118 aa)
- RplU, Ribosomal protein L21 (COG0261): MVIS_0509 (CED58539.1, 102 aa)
- RplV, Ribosomal protein L22 (COG0091): MVIS_4297 (CED62174.1, 110 aa)
- RplW, Ribosomal protein L23 (COG0089): MVIS_4300 (CED62177.1, 99 aa)
- RplX, Ribosomal protein L24 (COG0198): MVIS_4291 (CED62168.1, 103 aa)
- RplY, Ribosomal protein L25 (general stress protein Ctc) (COG1825): MVIS_0188 (CED58224.1, 95 aa)
- RpmA, Ribosomal protein L27 (COG0211): MVIS_0510 (CED58540.1, 85 aa)
- RpmB, Ribosomal protein L28 (COG0227): MVIS_0142 (CED58180.1, 78 aa), MVIS_4353 (CED62230.1, 78 aa)
- RpmC, Ribosomal protein L29 (COG0255): MVIS_4294 (CED62171.1, 63 aa)
- RpmD, Ribosomal protein L30/L7E (COG1841): MVIS_4284 (CED62161.1, 59 aa)
- RpmE, Ribosomal protein L31 (COG0254): MVIS_3974 (CED61862.1, 86 aa), MVIS_4316 (CED62193.1, 70 aa)
- RpmF, Ribosomal protein L32 (COG0333): MVIS_2123 (CED60082.1, 56 aa)
- RpmG, Ribosomal protein L33 (COG0267): MVIS_0143 (CED58181.1, 51 aa), MVIS_4352 (CED62229.1, 51 aa)
- RpmH, Ribosomal protein L34 (COG0230): MVIS_4431 (CED62308.1, 44 aa)
- RpmI, Ribosomal protein L35 (COG0291): MVIS_2112 (CED60071.1, 64 aa)
- RpmJ, Ribosomal protein L36 (COG0257): MVIS_3973 (CED61861.1, 47 aa), MVIS_4281 (CED62158.1, 37 aa)

Pathway or system: Ribosome 50S subunit.
